Glycolysis in Piscinibacter XHJ-5

Genome GCF_029855045.1 (Betaproteobacteria); 12 of 18 orthologous groups present.

- Glk, Glucokinase (COG0837; EC 2.7.1.2): P7V53_RS14485 (WP_280156174.1, 322 aa)
- Pgi, Glucose-6-phosphate isomerase (COG0166; EC 5.3.1.9): P7V53_RS04720 (WP_280154323.1, 531 aa)
- PfkA, 6-phosphofructokinase, ATP- or PPi-dependent (COG0205; EC 2.7.1.11;EC 2.7.1.90): P7V53_RS03540 (WP_280154099.1, 406 aa)
- RbsK, 6-phosphofructokinase, ribokinase family (COG0524; EC 2.7.1.11): P7V53_RS02765 (WP_280153945.1, 308 aa), P7V53_RS08695 (WP_280156466.1, 312 aa), P7V53_RS13460 (WP_280156509.1, 332 aa), P7V53_RS28240 (WP_280152813.1, 301 aa), P7V53_RS29580 (WP_280153063.1, 310 aa), P7V53_RS31135 (WP_280153359.1, 646 aa)
- Fba, Fructose bisphosphate aldolase, class II (COG0191; EC 4.1.2.13): P7V53_RS03315 (WP_280154054.1, 355 aa), P7V53_RS21505 (WP_280151553.1, 345 aa)
- Fba1, Fructose bisphosphate aldolase, class I (COG3588; EC 4.1.2.13): P7V53_RS11235 (WP_280155567.1, 337 aa)
- TpiA, Triosephosphate isomerase (COG0149; EC 5.3.1.1): P7V53_RS17095 (WP_280150631.1, 246 aa)
- GapA, Glyceraldehyde-3-phosphate dehydrogenase (COG0057; EC 1.2.1.12): P7V53_RS30315 (WP_280153195.1, 338 aa)
- Pgk, 3-phosphoglycerate kinase (COG0126; EC 2.7.2.3): P7V53_RS03295 (WP_280154050.1, 397 aa)
- GpmA, Phosphoglycerate mutase, BPG-dependent (COG0588; EC 5.4.2.11): P7V53_RS05780 (WP_280154527.1, 244 aa)
- Eno, Enolase (COG0148; EC 4.2.1.11): P7V53_RS17735 (WP_280150793.1, 427 aa)
- PykF, Pyruvate kinase (COG0469; EC 2.7.1.40): P7V53_RS03300 (WP_280154051.1, 476 aa)
Not found in this genome: Hxk (COG5026), OxdD (COG2140), Pfk2 (COG4809), FbaB (COG1830), GpmI (COG0696), ApgM (COG3635)
